Glutathione metabolism in Pseudomonas reidholzensis

Class: Sulfur metabolism. Proteins placed by automatic annotation (unreviewed entries).

Member: glutathione gamma-glutamate hydrolase (EC 3.4.19.13); gamma-glutamyltransferase (EC 2.3.2.2). Genes: ggt (CCOS865_04938, A0A383S1Z0)
  an S-substituted glutathione + H2O = an S-substituted L-cysteinylglycine + L-glutamate [RHEA:59468]
  an N-terminal (5-L-glutamyl)-[peptide] + an alpha-amino acid = 5-L-glutamyl amino acid + an N-terminal L-alpha-aminoacyl-[peptide] [RHEA:23904]
  glutathione + H2O = L-cysteinylglycine + L-glutamate [RHEA:28807]
